Pathway: Pentose and glucuronate interconversions - Vigna angularis (adzuki bean)
KEGG pathway var00040
Organism: Vigna angularis (adzuki bean) (Eukaryotes > Plants > Eudicots > Pea family)
Derived from the reference map by orthology, which does not show that the pathway is active here.
Class: Metabolism > Carbohydrate metabolism

[Pectin degradation (module M00081, complete in this genome)]
(1) Pectin => Pectate. Pectin + n H2O <=> n Methanol + Pectate (R02362, EC 3.1.1.11). Catalysed by pectinesterase: 108319917, 108319920, 108319943, 108321110, 108322337, 108323761, 108324680, 108324681, 108324684, 108324693, 108325407, 108325640, 108326934, 108327622, 108327623, 108327624, 108327635, 108327636, 108327725, 108328163, 108330033, 108330599, 108330693, 108331174, 108332083, 108332858, 108333112, 108333819, 108333970, 108335014, 108335015, 108337876, 108337886, 108339177, 108339195, 108340269, 108340869, 108341535, 108341838, 108342132, 108343836, 108343929, 108344001, 108344003, 108344537, 108345173, 108346922, 108347495, 108347802, 108347803, 128194034.
(2) Pectate => Digalacturonate. Pectate + H2O <=> Digalacturonate + Pectate (R02360, EC 3.2.1.15). Catalysed by polygalacturonase: 108318975, 108325597, 108327464, 108327482, 108327620, 108328679, 108333651, 108333772, 108340121, 108345404, 108346769, 108346770, 108346774, 108347194, 108347242, 108347275, 108347296, 108347468.
(3) Digalacturonate => D-Galacturonate. Digalacturonate + H2O <=> 2 D-Galacturonate (R07413, EC 3.2.1.67). Catalysed by galacturan 1,4-alpha-galacturonidase: 108318675, 108322247, 108324589, 108324747, 108334378, 108334910, 128195934.

[UDP-GlcA biosynthesis, myo-inositol => GlcA => UDP-GlcA (module M00994, complete in this genome)]
(1) myo-Inositol => D-Glucuronate. myo-Inositol + Oxygen <=> D-Glucuronate + H2O (R01184, EC 1.13.99.1). Catalysed by inositol oxygenase: 108320485, 108347045.
(2) D-Glucuronate <=> D-Glucuronate 1-phosphate. ATP + D-Glucuronate <=> ADP + D-Glucuronate 1-phosphate (R01476, EC 2.7.1.43). Catalysed by glucuronokinase: 108343826.
(3) D-Glucuronate 1-phosphate <=> UDP-glucuronate. UTP + D-Glucuronate 1-phosphate <=> Diphosphate + UDP-glucuronate (R01381, EC 2.7.7.64). Catalysed by UDP-sugar pyrophosphorylase: 108332148.

[Further reactions]
* UDP-glucose <=> UDP-glucuronate. UDP-glucose + H2O + 2 NAD+ <=> UDP-glucuronate + 2 NADH + 2 H+ (R00286, EC 1.1.1.22). Catalysed by UDPglucose 6-dehydrogenase: 108329280, 108332364, 108332572, 108343265, 108345931.
* D-Glucuronate <=> L-Gulonate. L-Gulonate + NADP+ <=> D-Glucuronate + NADPH + H+ (R01481, EC 1.1.1.2). Catalysed by alcohol dehydrogenase (NADP+): 108318801, 108326969, 108345706, 108346216, 108346848, 108346897, 108348013.
* Xylitol <=> D-Xylulose. Xylitol + NAD+ <=> D-Xylulose + NADH + H+ (R01896, EC 1.1.1.14). Catalysed by L-iditol 2-dehydrogenase: 108344681.
* D-Xylulose <=> D-Xylulose 5-phosphate. ATP + D-Xylulose <=> ADP + D-Xylulose 5-phosphate (R01639, EC 2.7.1.17). Catalysed by xylulokinase: 108330797.
* D-Glucose 1-phosphate => UDP-glucose. UTP + D-Glucose 1-phosphate <=> Diphosphate + UDP-glucose (R00289, EC 2.7.7.64, 2.7.7.9). Catalysed by UTP--glucose-1-phosphate uridylyltransferase: 108331699, 108338337; UDP-sugar pyrophosphorylase: 108332148.
* D-Xylose <=> D-Xylulose (R01432, EC 5.3.1.5). Catalysed by xylose isomerase: 108322105.
* Pectate => D-Galacturonate. Pectate + H2O <=> D-Galacturonate + Pectate (R01982, EC 3.2.1.15, 3.2.1.67). Catalysed by polygalacturonase: 108318975, 108325597, 108327464, 108327482, 108327620, 108328679, 108333651, 108333772, 108340121, 108345404, 108346769, 108346770, 108346774, 108347194, 108347242, 108347275, 108347296, 108347468; galacturan 1,4-alpha-galacturonidase: 108318675, 108322247, 108324589, 108324747, 108334378, 108334910, 128195934.
* Pectate => 4-(4-Deoxy-alpha-D-gluc-4-enuronosyl)-D-galacturonate. Pectate <=> 4-(4-Deoxy-alpha-D-gluc-4-enuronosyl)-D-galacturonate + Pectate (R02361, EC 4.2.2.2). Catalysed by pectate lyase: 108322452, 108324302, 108324725, 108325066, 108325206, 108326483, 108326560, 108326989, 108327030, 108327102, 108327940, 108328659, 108329165, 108330198, 108330589, 108335586, 108340157, 108340219, 108341635, 108342120, 108344199, 108344201, 108344202, 108344551, 108344552, 108345000, 108345298.
* D-Ribulose 5-phosphate <=> D-Xylulose 5-phosphate (R01529, EC 5.1.3.1). Catalysed by ribulose-phosphate 3-epimerase: 108326983, 108344923.
* D-Ribulose <=> D-Ribulose 5-phosphate. ATP + D-Ribulose <=> ADP + D-Ribulose 5-phosphate (R01526, EC 2.7.1.47). Catalysed by D-ribulokinase: 108322166; D-ribulokinase: 108339647.

[Other genes on the map]
* 108324716: polygalacturonase

[Modules complete in this genome]
* Pectin degradation (M00081)
* UDP-GlcA biosynthesis, myo-inositol => GlcA => UDP-GlcA (M00994)
